D-glycero-D-manno-heptose 7-phosphate biosynthesis in Sphingomonas glacialis

Class: Carbohydrate biosynthesis. Proteins placed by automatic annotation (unreviewed entries).

Sub-pathway: D-glycero-alpha-D-manno-heptose 7-phosphate and D-glycero-beta-D-manno-heptose 7-phosphate from sedoheptulose 7-phosphate
Step 1 of 1: D-sedoheptulose-7-phosphate isomerase (EC 5.3.1.28). Genes: gmhA (EAH76_16490, A0A502FRH0)
  2 D-sedoheptulose 7-phosphate = D-glycero-alpha-D-manno-heptose 7-phosphate + D-glycero-beta-D-manno-heptose 7-phosphate [RHEA:27489]
